IMP biosynthesis via salvage pathway in Methanolobus tindarius DSM 2278

Class: Purine metabolism. Proteins placed by automatic annotation (unreviewed entries).

Sub-pathway: IMP from hypoxanthine
Step 1 of 1: hypoxanthine phosphoribosyltransferase (EC 2.4.2.8). Genes: hpt (MettiDRAFT_1091, W9DQE0)
  GMP + diphosphate = guanine + 5-phospho-alpha-D-ribose 1-diphosphate [RHEA:25424]
  IMP + diphosphate = hypoxanthine + 5-phospho-alpha-D-ribose 1-diphosphate [RHEA:17973]
